Pathway: Cysteine and methionine metabolism - Qiania dongpingensis
KEGG pathway qdo00270
Organism: Qiania dongpingensis (Prokaryotes > Bacteria > Clostridia > Qiania)
Projected from a reference pathway through KEGG orthologs, so not all of it need apply to this organism.
Class: Metabolism > Amino acid metabolism

Cysteine and methionine are sulfur-containing amino acids. Cysteine is synthesized from serine through different pathways in different organism groups. In bacteria and plants, cysteine is converted from serine (via acetylserine) by transfer of hydrogen sulfide. In animals, methionine-derived homocysteine is used as sulfur source and its condensation product with serine (cystathionine) is converted to cysteine. Cysteine is metabolized to pyruvate in multiple routes. Methionine is an essential amino acid, which animals cannot synthesize. In bacteria and plants, methionine is synthesized from aspartate. S-Adenosylmethionine (SAM), synthesized from methionine and ATP, is a methyl group donor in many important transfer reactions including DNA methylation for regulation of gene expression. SAM may also be used to regenerate methionine in the methionine salvage pathway.

[Cysteine biosynthesis, serine => cysteine (module M00021, complete in this genome)]
Step 1: L-Serine <=> O-Acetyl-L-serine. L-Serine + Acetyl-CoA <=> O-Acetyl-L-serine + CoA (R00586, EC 2.3.1.30). Catalysed by serine O-acetyltransferase: cysE (H9Q78_02355).
Step 2: O-Acetyl-L-serine + Hydrogen sulfide => L-Cysteine. O-Acetyl-L-serine + Hydrogen sulfide <=> L-Cysteine + Acetate (R00897, EC 2.5.1.47). Catalysed by cysteine synthase: cysK (H9Q78_03270), cysK (H9Q78_12380).

[Methionine biosynthesis, aspartate => homoserine => methionine (module M00017, partly present)]
Step 1: L-Aspartate => 4-Phospho-L-aspartate. ATP + L-Aspartate <=> ADP + 4-Phospho-L-aspartate (R00480, EC 2.7.2.4). Catalysed by aspartate kinase: H9Q78_05895.
Step 2: 4-Phospho-L-aspartate => L-Aspartate 4-semialdehyde. L-Aspartate 4-semialdehyde + Orthophosphate + NADP+ <=> 4-Phospho-L-aspartate + NADPH + H+ (R02291, EC 1.2.1.11). Catalysed by aspartate-semialdehyde dehydrogenase: asd (H9Q78_03795).
Step 3: L-Aspartate 4-semialdehyde <=> L-Homoserine. L-Homoserine + NAD+ <=> L-Aspartate 4-semialdehyde + NADH + H+ (R01773, EC 1.1.1.3). Catalysed by homoserine dehydrogenase: H9Q78_05900, H9Q78_13530. Alternatively: L-Homoserine + NADP+ <=> L-Aspartate 4-semialdehyde + NADPH + H+ (R01775, EC 1.1.1.3). Catalysed by homoserine dehydrogenase: H9Q78_05900, H9Q78_13530.
Step 4: L-Homoserine <=> O-Succinyl-L-homoserine. Succinyl-CoA + L-Homoserine <=> CoA + O-Succinyl-L-homoserine (R01777, EC 2.3.1.46). Catalysed by homoserine O-succinyltransferase/O-acetyltransferase: metA (H9Q78_13135).
Step 5: O-Succinyl-L-homoserine => L-Cystathionine. Reaction R03260. No gene is listed for this step.
Step 6: From the product of step 3: L-Homoserine => O-Phospho-L-homoserine. Reaction R01771. No gene is listed for this step.
Step 7: O-Phospho-L-homoserine => L-Cystathionine. Reaction R13363. No gene is listed for this step.
Step 8: L-Cystathionine => L-Homocysteine. L-Cystathionine + H2O <=> L-Homocysteine + Ammonia + Pyruvate (R01286, EC 4.4.1.13). Catalysed by cysteine-S-conjugate beta-lyase: H9Q78_12885.
Step 9: L-Homocysteine => L-Methionine. Reaction R00946 or R04405. No gene is listed for this step.

[Cysteine biosynthesis, methionine => cysteine (module M00609, partly present)]
Step 1: L-Methionine => S-Adenosyl-L-methionine. Orthophosphate + Diphosphate + S-Adenosyl-L-methionine <=> ATP + L-Methionine + H2O (R00177, EC 2.5.1.6). Catalysed by S-adenosylmethionine synthetase: H9Q78_07560.
Step 2: S-Adenosyl-L-methionine => S-Adenosyl-L-homocysteine. Reaction R10404. No gene is listed for this step.
Step 3: S-Adenosyl-L-homocysteine => S-Ribosyl-L-homocysteine. S-Adenosyl-L-homocysteine + H2O <=> S-Ribosyl-L-homocysteine + Adenine (R00194, EC 3.2.2.9). Catalysed by adenosylhomocysteine nucleosidase: H9Q78_08795.
Step 4: S-Ribosyl-L-homocysteine => L-Homocysteine. S-Ribosyl-L-homocysteine <=> (S)-4,5-Dihydroxypentane-2,3-dione + L-Homocysteine (R01291, EC 4.4.1.21). Catalysed by S-ribosylhomocysteine lyase: H9Q78_12245.
Step 5: L-Homocysteine => L-Cystathionine. Reaction R10305. No gene is listed for this step.
Step 6: L-Cystathionine <=> L-Cysteine. Reaction R01001. No gene is listed for this step.

[Further reactions]
* 5'-Methylthioadenosine => 5-Methylthio-D-ribose. 5'-Methylthioadenosine + H2O <=> Adenine + 5-Methylthio-D-ribose (R01401, EC 3.2.2.9). Catalysed by adenosylhomocysteine nucleosidase: H9Q78_08795.
* 5-Methylthio-D-ribose => S-Methyl-5-thio-D-ribose 1-phosphate. ATP + 5-Methylthio-D-ribose <=> ADP + S-Methyl-5-thio-D-ribose 1-phosphate (R04143, EC 2.7.1.100). Catalysed by 5-methylthioribose kinase: H9Q78_05995.
* 5'-Methylthioadenosine => S-Methyl-5-thio-D-ribose 1-phosphate. 5'-Methylthioadenosine + Orthophosphate <=> Adenine + S-Methyl-5-thio-D-ribose 1-phosphate (R01402, EC 2.4.2.28). Catalysed by purine-nucleoside/S-methyl-5'-thioadenosine phosphorylase / adenosine deaminase: pgeF (H9Q78_01775).
* S-Methyl-5-thio-D-ribose 1-phosphate <=> S-Methyl-5-thio-D-ribulose 1-phosphate (R04420, EC 5.3.1.23). Catalysed by methylthioribose-1-phosphate isomerase: mtnA (H9Q78_05990).
* S-Adenosyl-L-methionine => S-Adenosyl-L-homocysteine. S-Adenosyl-L-methionine + DNA cytosine <=> S-Adenosyl-L-homocysteine + 5-Methylcytosine in DNA (R04858, EC 2.1.1.37). Catalysed by DNA (cytosine-5)-methyltransferase 1: dcm (H9Q78_11865).
* Methanethiol => L-Methionine. O-Acetyl-L-homoserine + Methanethiol <=> L-Methionine + Acetate (R00651, EC 2.5.1.49). Catalysed by O-acetylhomoserine (thiol)-lyase: H9Q78_00235, H9Q78_12375.
* L-Homoserine => O-Acetyl-L-homoserine. Acetyl-CoA + L-Homoserine <=> CoA + O-Acetyl-L-homoserine (R01776, EC 2.3.1.31). Catalysed by homoserine O-succinyltransferase/O-acetyltransferase: metA.
* O-Acetyl-L-homoserine => L-Homocysteine. O-Acetyl-L-homoserine + Hydrogen sulfide <=> L-Homocysteine + Acetate (R01287, EC 2.5.1.49). Catalysed by O-acetylhomoserine (thiol)-lyase: H9Q78_00235, H9Q78_12375.
* O-Acetyl-L-homoserine => L-Homocysteine. O-Acetyl-L-homoserine + Thiosulfate + Thioredoxin + H+ <=> L-Homocysteine + Sulfite + Thioredoxin disulfide + Acetate (R02026). Catalysed by O-acetylhomoserine (thiol)-lyase: H9Q78_00235, H9Q78_12375.
* 2-Oxobutanoate <=> (S)-2-Aminobutanoate. (S)-2-Aminobutanoate + 2-Oxoglutarate <=> 2-Oxobutanoate + L-Glutamate (R10991, EC 2.6.1.42). Catalysed by branched-chain amino acid aminotransferase: H9Q78_03975.
* L-Cysteine <=> Pyruvate. L-Cysteine + H2O <=> Hydrogen sulfide + Pyruvate + Ammonia (R00782, EC 4.4.1.13). Catalysed by cysteine-S-conjugate beta-lyase: H9Q78_12885.
* 3-Sulfino-L-alanine => 3-Sulfinylpyruvate. 3-Sulfino-L-alanine + 2-Oxoglutarate <=> 3-Sulfinylpyruvate + L-Glutamate (R02619, EC 2.6.1.1). Catalysed by aspartate aminotransferase: H9Q78_02265, H9Q78_08885; aspartate aminotransferase: H9Q78_03060.
* Mercaptopyruvate => 3-Mercaptolactate. 3-Mercaptolactate + NAD+ <=> Mercaptopyruvate + NADH + H+ (R03104, EC 1.1.1.27). Catalysed by L-lactate dehydrogenase: H9Q78_11255.
* L-Cysteine <=> Mercaptopyruvate. L-Cysteine + 2-Oxoglutarate <=> Mercaptopyruvate + Glutamate (R00896, EC 2.6.1.1). Catalysed by aspartate aminotransferase: H9Q78_02265, H9Q78_08885; aspartate aminotransferase: H9Q78_03060.
* L-Cysteate <=> 3-Sulfopyruvate. L-Cysteate + 2-Oxoglutarate <=> 3-Sulfopyruvate + L-Glutamate (R02433, EC 2.6.1.1). Catalysed by aspartate aminotransferase: H9Q78_02265, H9Q78_08885; aspartate aminotransferase: H9Q78_03060.
* L-Cystine => Thiocysteine. L-Cystine + H2O <=> Pyruvate + Ammonia + Thiocysteine (R02408, EC 4.4.1.13). Catalysed by cysteine-S-conjugate beta-lyase: H9Q78_12885.
* O-Phospho-L-serine <=> 3-Phosphonooxypyruvate. O-Phospho-L-serine + 2-Oxoglutarate <=> 3-Phosphonooxypyruvate + L-Glutamate (R04173, EC 2.6.1.52). Catalysed by phosphoserine aminotransferase: serC (H9Q78_07305).
* 3-Phosphonooxypyruvate <=> 3-Phospho-D-glycerate. 3-Phospho-D-glycerate + NAD+ <=> 3-Phosphonooxypyruvate + NADH + H+ (R01513, EC 1.1.1.95). Catalysed by D-3-phosphoglycerate dehydrogenase / 2-oxoglutarate reductase: H9Q78_06100, H9Q78_06160, H9Q78_07300.
* O-Phospho-L-serine => L-Cysteine. O-Phospho-L-serine + Hydrogen sulfide <=> L-Cysteine + Orthophosphate (R07274, EC 2.5.1.47). Catalysed by cysteine synthase: cysK.

[Compounds on the reference map, across all species]
S-Adenosyl-L-methionine; S-Adenosyl-L-homocysteine; Pyruvate; L-Alanine; L-Aspartate; Glutathione; Sulfate; L-Serine; L-Methionine; Sulfite; L-Cysteine; 2-Oxobutanoate; L-Homocysteine; 5'-Methylthioadenosine; 3-Phospho-D-glycerate; L-Homoserine; Hydrogen sulfide; Methanethiol; L-Aspartate 4-semialdehyde; L-Cystine; L-Cysteate; 3-Sulfino-L-alanine; D-Cysteine; Mercaptopyruvate; O-Acetyl-L-serine; O-Phospho-L-serine; O-Acetyl-L-homoserine; O-Succinyl-L-homoserine; S-Adenosylmethioninamine; 4-Methylthio-2-oxobutanoic acid; 1-Aminocyclopropane-1-carboxylate; L-Homocystine; Thiocysteine; Dehydroalanine; L-Cystathionine; (S)-2-Aminobutanoate; L-Methionine S-oxide; 4-Phospho-L-aspartate; 5-Methylthio-D-ribose; N-Formylmethionine; 3-Phosphonooxypyruvate; S-Inosyl-L-homocysteine; S-Ribosyl-L-homocysteine; S-Methyl-5-thio-D-ribose 1-phosphate; S-Methyl-5-thio-D-ribulose 1-phosphate; Nicotianamine; Aminoacyl-L-methionine; S-Glutathionyl-L-cysteine; 3-Sulfinylpyruvate; 3-Sulfopyruvate; 3-Mercaptolactate; S-Sulfo-L-cysteine; Ethylene; 3-(Methylthio)propanoate; Sulfur dioxide; 1-Deoxy-D-xylulose 5-phosphate; HSO3-; (S)-3-Sulfolactate; (2R)-3-Sulfolactate; 1,2-Dihydroxy-5-(methylthio)pent-1-en-3-one; 2,3-Diketo-5-methylthiopentyl-1-phosphate; 2-Hydroxy-3-keto-5-methylthiopentenyl-1-phosphate; N-Acyl-L-homoserine lactone; 5'-S-Methyl-5'-thioinosine; gamma-L-Glutamyl-L-2-aminobutyrate; Ophthalmate; S-Methyl-1-thio-D-xylulose 5-phosphate

[Modules complete in this genome]
* Cysteine biosynthesis, serine => cysteine (M00021)

[Related pathways]
* Glycolysis / Gluconeogenesis; Alanine, aspartate and glutamate metabolism; Glycine, serine and threonine metabolism; Valine, leucine and isoleucine biosynthesis; Taurine and hypotaurine metabolism; Glutathione metabolism; Pyruvate metabolism; Propanoate metabolism; Pantothenate and CoA biosynthesis; Terpenoid backbone biosynthesis; Sulfur metabolism
